Gut microbiome atlas model msp_1023: Chloroalkane and chloroalkene degradation
Organism: unclassified Candidatus Gastranaerophilales (metagenomic species pangenome msp_1023)
5 reactions.
The model file names no subsystems; reactions are grouped by the subsystem or pathway that their identifiers have in BiGG, VMH, KEGG or MetaCyc, so a group may be only a fragment of its pathway.

- H2O + NAD + 2-Chloroethanal -> NADH + 2 H+ + Chloroacetic acid in the cytosol. Chloroacetaldehyde:NAD+ oxidoreductase (EC 1.2.1.3), no gene assigned.
- NAD + trans-3-Chloro-2-propene-1-ol <-> NADH + H+ + 3-Chloroallyl aldehyde in the cytosol. trans-3-Chloro-2-propene-1-ol:NAD+ oxidoreductase (EC 1.1.1.1), no gene assigned.
- H2O + 3-Chloroallyl aldehyde -> 3 H+ + trans-3-Chloroacrylic acid in the cytosol. rxn03552 (EC 1.2.1.3), no gene assigned.
- NAD + cis-3-Chloro-2-propene-1-ol <-> NADH + H+ + cis-3-Chloroallyl aldehyde in the cytosol. cis-3-Chloro-2-propene-1-ol:NAD+ oxidoreductase (EC 1.1.1.1), no gene assigned.
- H2O + cis-3-Chloroallyl aldehyde -> 3 H+ + cis-3-Chloroacrylic acid in the cytosol. rxn06890 (EC 1.2.1.3), no gene assigned.